Organism: Medicago truncatula
Source: MapMan bin assignment (PLAZA 5.0)

Catalytic protein (4):
Medtr2g036780, Medtr8g081600, Medtr3g100150, Medtr1g035890

MapMan bin: Lipid metabolism > fatty acid biosynthesis > endoplasmic reticulum-localized fatty acid elongase (FAE) system > very long chain fatty acid elongation
Identifier: 5.1.6.2
Parent bin: Lipid metabolism > fatty acid biosynthesis > endoplasmic reticulum-localized fatty acid elongase (FAE) system
Child terms with annotated genes: Lipid metabolism > fatty acid biosynthesis > endoplasmic reticulum-localized fatty acid elongase (FAE) system > very long chain fatty acid elongation > catalytic protein (CER2) (4)
